Glycerol degradation via glycerol kinase pathway in Fusarium acutatum

Class: Polyol metabolism. Proteins placed by automatic annotation (unreviewed entries).

Other members. Genes: FACUT_8931 (A0A8H4JJS5), FACUT_1839 (A0A8H4K331)
